Pediococcus pentosaceus SRCM102740

Carbohydrate-active enzymes of this genome, by CAZy family (locus or protein name [GenBank protein]).
Taxonomy ID: 1255
Lineage: cellular organisms; Bacteria; Bacillati; Bacillota; Bacilli; Lactobacillales; Lactobacillaceae; Pediococcus
Glycoside Hydrolases (GH) in 24 proteins; GlycosylTransferases (GT) in 24 proteins; Carbohydrate Esterases (CE) in 2 proteins; Carbohydrate-Binding Modules (CBM) in 5 proteins

GH1
  C7M50_01438 (Bglh_2) [QHM69333.1]
  C7M50_00985 (Bgla_2) [QHM68889.1]
  C7M50_00639 (Bglh_1) [QHM68545.1]
  C7M50_01163 (Bgla_3) [QHM69060.1]
  C7M50_00810 (Bgla_1) [QHM68716.1]
GH2
  C7M50_01086 (LacL) [QHM68987.1]
GH13
  C7M50_01825 (MalL) [QHM69692.1]
  C7M50_00839 (TreA) [QHM68744.1]
GH25
  C7M50_00023 [QHM67961.1]
  C7M50_01444 [QHM69339.1]
GH31
  C7M50_01063 (YicI) [QHM68964.1]
GH32
  C7M50_01827 (ScrB) [QHM69694.1]
  C7M50_01383 (SacC) [QHM69279.1]
GH36
  C7M50_01829 (Agask_1) [QHM69696.1]
  C7M50_01833 (Agask_2) [QHM69700.1]
GH65
  C7M50_00005 (MalP) [QHM67943.1]
GH73
  C7M50_01332 (Lyta_1) [QHM69229.1]
  C7M50_00413 (LytG) [QHM68335.1]
GH123
  C7M50_00634 [QHM68540.1]
GH126
  C7M50_01199 [QHM69096.1]
GH127
  C7M50_01033 (Hypba1) [QHM68934.1]
GH170
  C7M50_01111 [QHM69012.1]
GHnc
  C7M50_00031 (Smc_1) [QHM67969.1]
GT2
  C7M50_00645 (Tarf_2) [QHM68551.1]
  C7M50_00984 (PgaC) [QHM68888.1]
  C7M50_01202 (Icaa_2) [QHM69099.1]
  C7M50_01433 (EpsJ) [QHM69328.1]
  C7M50_00647 (CsbB) [QHM68553.1]
  C7M50_01004 (Icaa_1) [QHM68905.1]
  C7M50_00738 (BcsA) [QHM68644.1]
  C7M50_00739 (RgtE) [QHM68645.1]
GT4
  C7M50_01427 (EpsF) [QHM69322.1]
  C7M50_00947 (Gtf1_1) [QHM68852.1]
  C7M50_01105 (Gtf1_2) [QHM69006.1]
  C7M50_01106 (TagE) [QHM69007.1]
  C7M50_01470 (CpoA) [QHM69364.1]
  C7M50_01469 [QHM69363.1]
GT8+GT8
  C7M50_01097 (GspA) [QHM68998.1]
GT26
  C7M50_00563 (TagA) [QHM68478.1]
GT28
  C7M50_00228 (MurG) [QHM68165.1]
GT51
  C7M50_01594 (PbpF) [QHM69462.1]
  C7M50_01788 (PonA) [QHM69655.1]
GT111
  C7M50_01426 [QHM69321.1]
GT113
  C7M50_01429 (WbbI) [QHM69324.1]
GT119
  C7M50_00197 (FtsW) [QHM68134.1]
  C7M50_00352 (RodA) [QHM68276.1]
GT125
  C7M50_01430 [QHM69325.1]
CE9
  C7M50_00565 (Naga_1) [QHM68480.1]
  C7M50_00789 (Naga_2) [QHM68695.1]
CBM50
  C7M50_00394 [QHM68316.1]
  C7M50_00910 [QHM68815.1]
  C7M50_00122 [QHM68060.1]
CBM50+CBM50
  C7M50_00205 (LytE) [QHM68142.1]
CBM50+GHnc
  C7M50_00395 (IsaA) [QHM68317.1]